Protoporphyrin-IX biosynthesis in Pseudorhodoplanes sinuspersici

Class: Porphyrin-containing compound metabolism. Proteins placed by automatic annotation (unreviewed entries).

Sub-pathway: 5-aminolevulinate from glycine
Step 1 of 1: 5-aminolevulinate synthase (EC 2.3.1.37). Genes: CAK95_05360 (A0A1W6ZMD2)
  succinyl-CoA + glycine + H(+) = 5-aminolevulinate + CO2 + CoA [RHEA:12921]

Sub-pathway: coproporphyrinogen-III from 5-aminolevulinate
Step 1 of 4: porphobilinogen synthase (EC 4.2.1.24). Genes: CAK95_22365 (A0A1W6ZW64)
  2 5-aminolevulinate = porphobilinogen + 2 H2O + H(+) [RHEA:24064]
Step 2 of 4: hydroxymethylbilane synthase (EC 2.5.1.61). Genes: hemC (CAK95_08425, A0A1W6ZPE2)
  4 porphobilinogen + H2O = hydroxymethylbilane + 4 NH4(+) [RHEA:13185]
Step 4 of 4: uroporphyrinogen decarboxylase (EC 4.1.1.37). Genes: hemE (CAK95_08055, A0A1W6ZZY0)
  uroporphyrinogen III + 4 H(+) = coproporphyrinogen III + 4 CO2 [RHEA:19865]

Sub-pathway: protoporphyrinogen-IX from coproporphyrinogen-III (O2 route)
Step 1 of 1: coproporphyrinogen oxidase (EC 1.3.3.3). Genes: hemF (CAK95_00575, A0A1W6ZKF7)
  coproporphyrinogen III + O2 + 2 H(+) = protoporphyrinogen IX + 2 CO2 + 2 H2O [RHEA:18257]

Sub-pathway: protoporphyrin-IX from protoporphyrinogen-IX
Step 1 of 1. Genes: CAK95_08065 (A0A1W6ZNU8)
  protoporphyrinogen IX + 3 A = protoporphyrin IX + 3 AH2 [RHEA:62000]
